Pathway: Vancomycin resistance - Pseudorhodobacter turbinis
KEGG pathway pseb01502
Organism: Pseudorhodobacter turbinis (Prokaryotes > Bacteria > Alphaproteobacteria > Pseudorhodobacter)
Genes are placed on KEGG's reference pathway by orthology. The organism may not use every step.
Class: Human Diseases > Drug resistance: antimicrobial

[Genes]
EOK75_04505: D-alanine--D-alanine ligase [K01921; EC 6.3.2.4]
alr (EOK75_13770): alanine racemase [K01775; EC 5.1.1.1]
murF (EOK75_04545): UDP-N-acetylmuramoyl-tripeptide--D-alanyl-D-alanine ligase [K01929; EC 6.3.2.10]
EOK75_04540: phospho-N-acetylmuramoyl-pentapeptide-transferase [K01000; EC 2.7.8.13]
EOK75_04525: UDP-N-acetylglucosamine--N-acetylmuramyl-(pentapeptide) pyrophosphoryl-undecaprenol N-acetylglucosamine transferase [K02563; EC 2.4.1.227]
